Atrazine degradation - Thioalkalivibrio sulfidiphilus
KEGG pathway tgr00791
Organism: Thioalkalivibrio sulfidiphilus (Prokaryotes > Bacteria > other Gammaproteobacteria > Thioalkalivibrio)
The steps and any description are KEGG's general ones. This genome's genes are matched to them by orthology.
Class: Metabolism > Xenobiotics biodegradation and metabolism

## Reactions
  Urea => CO2. Urea + H2O <=> CO2 + 2 Ammonia (R00131, EC 3.5.1.5). Catalysed by urease subunit alpha: Tgr7_3104; urease subunit beta: Tgr7_3103; urease subunit gamma: Tgr7_3102.
  Urea => Urea-1-carboxylate. ATP + Urea + HCO3- <=> ADP + Orthophosphate + Urea-1-carboxylate (R00774, EC 6.3.4.6). Catalysed by urea/guanidine carboxylase: Tgr7_3089.
  Urea-1-carboxylate => CO2. Urea-1-carboxylate + H2O <=> 2 CO2 + 2 Ammonia (R00005, EC 3.5.1.54). Catalysed by allophanate hydrolase: Tgr7_3090.
  Urea => HCO3-. Urea + 2 H2O <=> HCO3- + 2 Ammonia (R13420, EC 3.5.1.5). Catalysed by urease subunit alpha: Tgr7_3104; urease subunit beta: Tgr7_3103; urease subunit gamma: Tgr7_3102.
  ATP + Guanidine + HCO3- <=> ADP + Orthophosphate + Carboxyguanidine (R13626, EC 6.3.4.26). Catalysed by urea/guanidine carboxylase: Tgr7_3089.
  Carboxyguanidine + H2O <=> Urea-1-carboxylate + Ammonia (R13628, EC 3.5.1.140). Catalysed by carboxyguanidine deiminase: Tgr7_3087; carboxyguanidine deiminase: Tgr7_3088.
